Lanosterol biosynthesis in Cervus elaphus hippelaphus

Class: Terpene metabolism. Proteins placed by automatic annotation (unreviewed entries).

Sub-pathway: lanosterol from farnesyl diphosphate
Step 2 of 3: squalene monooxygenase (EC 1.14.14.17). Genes: Celaphus_00016208 (A0A212CDP3)
  squalene + reduced [NADPH--hemoprotein reductase] + O2 = (S)-2,3-epoxysqualene + oxidized [NADPH--hemoprotein reductase] + H2O + H(+) [RHEA:25282]
